Purine salvage in Clostridium tetani E88 Massachusetts

Genome GCF_000007625.1 (Clostridia); 4 of 5 orthologous groups present.

- DeoD, Purine-nucleoside phosphorylase (COG0813; EC 2.4.2.1): CTC_RS07140 (WP_011099609.1, 235 aa)
- XapA, Purine nucleoside phosphorylase (COG0005; EC 2.4.2.1): CTC_RS07935 (WP_011099742.1, 271 aa)
- Apt, Adenine/guanine phosphoribosyltransferases (COG0503; EC 2.4.2.7): CTC_RS00800 (WP_035110646.1, 272 aa), CTC_RS11340 (WP_011100349.1, 172 aa), CTC_RS12215 (WP_035108871.1, 190 aa)
- HptA, Hypoxanthine-guanine phosphoribosyltransferase (COG0634; EC 2.4.2.8): CTC_RS00930 (WP_011098522.1, 181 aa), CTC_RS11510 (WP_035109009.1, 174 aa)
Not found in this genome: Hpt1 (COG2236)
